Pathway: Biotin metabolism - Achromobacter veterisilvae
KEGG pathway avh00780
Organism: Achromobacter veterisilvae (Prokaryotes > Bacteria > Betaproteobacteria > Achromobacter)
Projected from a reference pathway through KEGG orthologs, so not all of it need apply to this organism.
Only part of this genome's gene assignments is listed here.
Class: Metabolism > Metabolism of cofactors and vitamins

## Pimeloyl-ACP biosynthesis, BioC-BioH pathway, malonyl-ACP => pimeloyl-ACP (module M00572, complete in this genome)
1. Malonyl-[acyl-carrier protein] => Malonyl-[acp] methyl ester. S-Adenosyl-L-methionine + Malonyl-[acyl-carrier protein] <=> S-Adenosyl-L-homocysteine + Malonyl-[acp] methyl ester (R09543, EC 2.1.1.197). Catalysed by malonyl-CoA O-methyltransferase: WHX56_02645.
2. Malonyl-[acp] methyl ester => 3-Ketoglutaryl-[acp] methyl ester. Malonyl-[acp] methyl ester + Malonyl-[acyl-carrier protein] <=> 3-Ketoglutaryl-[acp] methyl ester + CO2 + Acyl-carrier protein (R10115, EC 2.3.1.41). Catalysed by 3-oxoacyl-[acyl-carrier-protein] synthase I: WHX56_16000.
3. 3-Ketoglutaryl-[acp] methyl ester => 3-Hydroxyglutaryl-[acp] methyl ester. 3-Ketoglutaryl-[acp] methyl ester + NADPH + H+ <=> 3-Hydroxyglutaryl-[acp] methyl ester + NADP+ (R10116, EC 1.1.1.100). Catalysed by 3-oxoacyl-[acyl-carrier protein] reductase: WHX56_15265, WHX56_27055.
4. 3-Hydroxyglutaryl-[acp] methyl ester => Enoylglutaryl-[acp] methyl ester. 3-Hydroxyglutaryl-[acp] methyl ester <=> Enoylglutaryl-[acp] methyl ester + H2O (R10117, EC 4.2.1.59). Catalysed by 3-hydroxyacyl-[acyl-carrier-protein] dehydratase: fabZ (WHX56_18125).
5. Enoylglutaryl-[acp] methyl ester => Glutaryl-[acp] methyl ester. Enoylglutaryl-[acp] methyl ester + NADPH + H+ <=> Glutaryl-[acp] methyl ester + NADP+ (R10118, EC 1.3.1.10). Catalysed by enoyl-[acyl-carrier protein] reductase I: fabI (WHX56_08570).
6. Glutaryl-[acp] methyl ester => 3-Ketopimeloyl-[acp] methyl ester. Glutaryl-[acp] methyl ester + Malonyl-[acyl-carrier protein] <=> 3-Ketopimeloyl-[acp] methyl ester + CO2 + Acyl-carrier protein (R10119, EC 2.3.1.41). Catalysed by 3-oxoacyl-[acyl-carrier-protein] synthase I: WHX56_16000.
7. 3-Ketopimeloyl-[acp] methyl ester => 3-Hydroxypimeloyl-[acp] methyl ester. 3-Ketopimeloyl-[acp] methyl ester + NADPH + H+ <=> 3-Hydroxypimeloyl-[acp] methyl ester + NADP+ (R10120, EC 1.1.1.100). Catalysed by 3-oxoacyl-[acyl-carrier protein] reductase: WHX56_15265, WHX56_27055.
8. 3-Hydroxypimeloyl-[acp] methyl ester => Enoylpimeloyl-[acp] methyl ester. 3-Hydroxypimeloyl-[acp] methyl ester <=> Enoylpimeloyl-[acp] methyl ester + H2O (R10121, EC 4.2.1.59). Catalysed by 3-hydroxyacyl-[acyl-carrier-protein] dehydratase: fabZ.
9. Enoylpimeloyl-[acp] methyl ester => Pimeloyl-[acyl-carrier protein] methyl ester. Enoylpimeloyl-[acp] methyl ester + NADPH + H+ <=> Pimeloyl-[acyl-carrier protein] methyl ester + NADP+ (R10122, EC 1.3.1.10). Catalysed by enoyl-[acyl-carrier protein] reductase I: fabI.
10. Pimeloyl-[acyl-carrier protein] methyl ester => Pimeloyl-[acyl-carrier protein]. Reaction R09725.

## Biotin biosynthesis, pimeloyl-ACP/CoA => biotin (module M00123, complete in this genome)
1. Pimeloyl-[acyl-carrier protein] => 8-Amino-7-oxononanoate. Pimeloyl-[acyl-carrier protein] + L-Alanine <=> 8-Amino-7-oxononanoate + Acyl-carrier protein + CO2 (R10124, EC 2.3.1.47). Catalysed by 8-amino-7-oxononanoate synthase: bioF (WHX56_24580).
2. New starting compound: Pimeloyl-CoA => 8-Amino-7-oxononanoate. Pimeloyl-CoA + L-Alanine <=> 8-Amino-7-oxononanoate + CoA + CO2 (R03210, EC 2.3.1.47). Catalysed by 8-amino-7-oxononanoate synthase: bioF.
3. 8-Amino-7-oxononanoate => 7,8-Diaminononanoate. Reaction R03231.
4. 7,8-Diaminononanoate => Dethiobiotin. ATP + 7,8-Diaminononanoate + CO2 <=> ADP + Orthophosphate + Dethiobiotin (R03182, EC 6.3.3.3). Catalysed by dethiobiotin synthetase: bioD (WHX56_24590).
5. Dethiobiotin => Biotin. Dethiobiotin + Sulfur donor + 2 S-Adenosyl-L-methionine + 2 e- + 2 H+ <=> Biotin + 2 L-Methionine + 2 5'-Deoxyadenosine (R01078, EC 2.8.1.6). Catalysed by biotin synthase: bioB (WHX56_28360).

## Further reactions
- 8-Amino-7-(carboxyamino)nonanoate => Dethiobiotin. 8-Amino-7-(carboxyamino)nonanoate + ATP <=> Dethiobiotin + ADP + Orthophosphate (R12934, EC 6.3.3.3). Catalysed by dethiobiotin synthetase: bioD.

## Modules complete in this genome
- Biotin biosynthesis, pimeloyl-ACP/CoA => biotin (M00123)
- Pimeloyl-ACP biosynthesis, BioC-BioH pathway, malonyl-ACP => pimeloyl-ACP (M00572)
